Organism: Populus trichocarpa
Source: MapMan bin assignment (PLAZA 5.0)

Genes assigned to this bin (1):
- LOC18104938 (uroporphyrinogen-III synthase, chloroplastic)

MapMan bin: Coenzyme metabolism > tetrapyrrol biosynthesis > uroporphyrinogen III formation > uroporphyrinogen III synthase
Identifier: 7.12.2.3
Parent bin: Coenzyme metabolism > tetrapyrrol biosynthesis > uroporphyrinogen III formation
